One subsystem of KBase model GCF_000695835.1, a genome-scale metabolic model of Mycoplasmopsis californica: 4 reactions.
The model file names no subsystems; reactions are grouped by the subsystem or pathway that their identifiers have in BiGG, VMH, KEGG or MetaCyc, so a group may be only a fragment of its pathway.

1. 2-Amino-4-hydroxy-6-(erythro-1,2,3-trihydroxypropyl) dihydropteridine triphosphate phosphohydrolase (alkaline optimum), EC 3.1.3.1
   3 H2O + 7,8-Dihydroneopterin 3'-triphosphate => 3 Phosphate + 3 H+ + Dihydroneopterin  (cytosol)

2. 2-amino-4-hydroxy-6-(D-erythro-1,2,3-trihydroxypropyl)-7,8-dihydropteridine glycolaldehyde-lyase, EC 4.1.2.25
   Dihydroneopterin => Glycolaldehyde + 6-hydroxymethyl dihydropterin  (cytosol)

3. 2-amino-4-hydroxy-6-hydroxymethyl-7,8-dihydropteridine:4-aminobenzoate 2-amino-4-hydroxydihydropteridine-6-methenyltransferase, EC 2.5.1.15
   ABEE + 6-hydroxymethyl dihydropterin => H2O + Dihydropteroate  (cytosol)

4. 7,8-dihydropteroate:L-glutamate ligase (ADP-forming), EC 6.3.2.12, 6.3.2.17
   ATP + L-Glutamate + Dihydropteroate => ADP + Phosphate + H+ + Dihydrofolate  (cytosol)

Subsystem: Folate biosynthesis